Organism: Vicugna pacos. Proteins placed by automatic annotation (unreviewed entries).

Member: Delta(14)-sterol reductase (EC 1.3.1.70). Genes: TM7SF2 (A0A6I9IN82)
  4,4-dimethyl-5alpha-cholesta-8,24-dien-3beta-ol + NADP(+) = 4,4-dimethyl-5alpha-cholesta-8,14,24-trien-3beta-ol + NADPH + H(+) [RHEA:18561]
  4,4-dimethyl-8,14-cholestadien-3beta-ol + NADPH + H(+) = 4,4-dimethyl-5alpha-cholest-8-en-3beta-ol + NADP(+) [RHEA:46812]
  5alpha-cholest-8,14-dien-3beta-ol + NADPH + H(+) = 5alpha-cholest-8-en-3beta-ol + NADP(+) [RHEA:46456]
Member: diphosphomevalonate decarboxylase (EC 4.1.1.33). Genes: MVD (A0A6I9IK36)
  (R)-5-diphosphomevalonate + ATP = isopentenyl diphosphate + ADP + CO2 + phosphate [RHEA:23732]

Pathway: cholesterol biosynthesis (steroid biosynthesis) in Vicugna pacos.
